A KEGG organism pathway
Organism: Vibrio sinaloensis (Prokaryotes > Bacteria > other Gammaproteobacteria > Vibrio)
Genes are placed on KEGG's reference pathway by orthology. The organism may not use every step.
Only part of this genome's gene assignments is listed here.

Genes
- rnc (MTO69_02250): ribonuclease III [K03685; EC 3.1.26.3]
- orn (MTO69_01300): oligoribonuclease [K13288; EC 3.1.-.-]

This pathway is Ribosome biogenesis in eukaryotes - Vibrio sinaloensis.
KEGG pathway vsi03008
Class: Genetic Information Processing > Translation
